Organism: Filifactor alocis ATCC 35896, genome GCF_000163895.2 (Clostridia); 2 of 33 orthologous groups of one pathway present.

- Rpl7Ae, Ribosomal protein L7Ae (RNA K-turn-binding protein) (COG1358): HMPREF0389_RS01530 (WP_014261980.1, 109 aa)
- RPL14A, Ribosomal protein L14E/L6E/L27E (COG2163): HMPREF0389_RS06425 (WP_014262817.1, 85 aa)
Not found in this genome: RPP1A (COG2058), RPL13 (COG4352), RPL15A (COG1632), RPL18A (COG1727), RPL19A (COG2147), RPL20A (COG2157), RPL21A (COG2139), RPL24A (COG2075), RPL30E (COG1911), RPL31A (COG2097), Rpl32e (COG1717), RPL34A (COG2174), Rpl35A (COG2451), RPL43A (COG1997), RPL37A (COG2126), RPL39 (COG2167), RPL40A (COG1552), RPL42A (COG1631), RPS3A (COG1890), RPS4A (COG1471), RPS6A (COG2125), RPS8A (COG2007), RPS17A (COG1383), RPS19A (COG2238), RPS24A (COG2004), RPS25 (COG4901), RPS26B (COG4830), RPS27ae (COG1998), RPS27A (COG2051), RPS28A (COG2053), RPS30 (COG4919)

Pathway or system: Archaeal ribosomal proteins.
